MapMan bin: Protein homeostasis
Species: Spirodela polyrhiza
Database: MapMan bin assignment (PLAZA 5.0)
Identifier: 19
Child terms with annotated genes: Protein homeostasis > protein quality control (103); Protein homeostasis > ubiquitin-proteasome system (436); Protein homeostasis > autophagy (38); Protein homeostasis > proteolysis (273); Protein homeostasis > protein repair (2)

Protein homeostasis > protein quality control (103):
Spipo0G0032100, Spipo0G0044100, Spipo0G0077500, Spipo0G0085500, Spipo0G0086300, Spipo0G0096600, Spipo0G0115100, Spipo0G0132800, Spipo0G0133700, Spipo10G0013800, Spipo10G0015000, Spipo10G0023900, Spipo10G0024000, Spipo10G0024300, Spipo10G0025100, Spipo10G0025800, Spipo10G0026000, Spipo10G0028300, Spipo10G0054700, Spipo11G0016200, Spipo11G0028100, Spipo11G0036400, Spipo11G0060100, Spipo12G0014200, Spipo12G0015300,
Spipo13G0017200, Spipo13G0041700, Spipo14G0011400, Spipo14G0025100, Spipo14G0038900, Spipo14G0054400, Spipo15G0008900, Spipo16G0039200, Spipo17G0031300, Spipo17G0043100, Spipo18G0009800, Spipo18G0015100, Spipo18G0024400, Spipo18G0033100, Spipo19G0011100, Spipo19G0011700, Spipo1G0025400, Spipo1G0065800, Spipo1G0097400, Spipo1G0113800, Spipo20G0008500, Spipo20G0023600, Spipo21G0004800, Spipo21G0021400, Spipo21G0021800,
Spipo22G0013100, Spipo22G0018900, Spipo22G0021000, Spipo22G0037100, Spipo22G0038500, Spipo23G0020600, Spipo23G0021000, Spipo23G0038700, Spipo24G0031700, Spipo26G0007400, Spipo29G0005300, Spipo29G0007400, Spipo29G0008300, Spipo29G0016900, Spipo29G0017900, Spipo29G0018300, Spipo29G0023400, Spipo29G0027400, Spipo2G0021500, Spipo2G0030700, Spipo2G0056700, Spipo2G0067900, Spipo2G0077100, Spipo2G0085900, Spipo30G0007200,
Spipo3G0023300, Spipo3G0026600, Spipo3G0065800, Spipo3G0065900, Spipo4G0005400, Spipo4G0027900, Spipo4G0028000, Spipo4G0081000, Spipo4G0087900, Spipo4G0095800, Spipo4G0114500, Spipo5G0014500, Spipo5G0018400, Spipo5G0032800, Spipo5G0039700, Spipo5G0043900, Spipo6G0011900, Spipo6G0045900, Spipo6G0054300, Spipo6G0071100, Spipo6G0075300, Spipo7G0013800, Spipo7G0019000, Spipo8G0023500, Spipo8G0032600,
Spipo8G0048900, Spipo9G0008100, Spipo9G0041400

Protein homeostasis > ubiquitin-proteasome system (436):
Spipo31G0002500, Spipo7G0064800, Spipo26G0010200, Spipo15G0001500, Spipo0G0030500, Spipo3G0029900, Spipo4G0036400, Spipo0G0174500, Spipo1G0004300, Spipo0G0096000, Spipo6G0000700, Spipo7G0017000, Spipo2G0032800, Spipo7G0040600, Spipo15G0015900, Spipo5G0071600, Spipo10G0044900, Spipo5G0020600, Spipo14G0050100, Spipo23G0033200, Spipo12G0013400, Spipo5G0067300, Spipo9G0021600, Spipo2G0112500, Spipo2G0073400,
Spipo13G0044200, Spipo16G0038900, Spipo23G0019900, Spipo1G0058100, Spipo4G0088100, Spipo11G0026500, Spipo12G0051000, Spipo15G0031500, Spipo22G0013200, Spipo5G0030100, Spipo0G0076500, Spipo4G0099800, Spipo16G0045100, Spipo17G0028900, Spipo9G0002100, Spipo18G0000600, Spipo25G0007300, Spipo12G0062900, Spipo7G0034900, Spipo5G0021900, Spipo1G0037800, Spipo2G0114000, Spipo15G0035200, Spipo10G0048700, Spipo0G0116000,
Spipo29G0005900, Spipo11G0041300, Spipo23G0034800, Spipo28G0019500, Spipo23G0015300, Spipo13G0007400, Spipo7G0051600, Spipo0G0142100, Spipo28G0022900, Spipo15G0036400, Spipo8G0052700, Spipo7G0050600, Spipo2G0013300, Spipo2G0073100, Spipo3G0022300, Spipo17G0001400, Spipo7G0019700, Spipo22G0031700, Spipo4G0046700, Spipo1G0070500, Spipo23G0014700, Spipo5G0020300, Spipo6G0060400, Spipo14G0049000, Spipo14G0001600,
Spipo0G0148400, Spipo1G0021000, Spipo22G0029700, Spipo1G0026200, Spipo4G0112700, Spipo12G0003600, Spipo1G0025300, Spipo2G0037700, Spipo13G0023400, Spipo24G0030400, Spipo20G0000400, Spipo17G0016000, Spipo5G0010400, Spipo2G0047900, Spipo9G0064100, Spipo9G0023600, Spipo14G0019800, Spipo24G0027500, Spipo11G0050100, Spipo2G0035600, Spipo20G0035100, Spipo14G0006400, Spipo9G0038700, Spipo13G0009200, Spipo0G0060100,
Spipo6G0042200, Spipo0G0088800, Spipo6G0039500, Spipo20G0036300, Spipo1G0008000, Spipo0G0175100, Spipo17G0027500, Spipo16G0055900, Spipo20G0020200, Spipo11G0046000, Spipo14G0027000, Spipo20G0004600, Spipo11G0015800, Spipo24G0018400, Spipo9G0049400, Spipo8G0059700, Spipo10G0022800, Spipo22G0044400, Spipo22G0038400, Spipo17G0029500, Spipo13G0006600, Spipo2G0001700, Spipo0G0178600, Spipo12G0051400, Spipo28G0001700,
Spipo3G0020300, Spipo16G0052000, Spipo2G0029200, Spipo5G0057300, Spipo3G0043500, Spipo22G0042800, Spipo11G0060200, Spipo17G0008400, Spipo20G0014700, Spipo3G0110900, Spipo13G0025300, Spipo9G0027200, Spipo3G0092000, Spipo9G0036200, Spipo14G0056300, Spipo12G0051600, Spipo0G0047100, Spipo32G0003500, Spipo5G0062200, Spipo12G0009100, Spipo8G0021300, Spipo2G0001500, Spipo1G0067600, Spipo19G0029300, Spipo27G0006300,
Spipo1G0037400, Spipo4G0058600, Spipo31G0008900, Spipo18G0025500, Spipo14G0048000, Spipo17G0029100, Spipo1G0107100, Spipo16G0034900, Spipo5G0013400, Spipo24G0022200, Spipo26G0022400, Spipo12G0057200, Spipo4G0108800, Spipo28G0020300, Spipo4G0071700, Spipo3G0110000, Spipo9G0064000, Spipo4G0040100, Spipo17G0016700, Spipo14G0024000, Spipo9G0056100, Spipo11G0019400, Spipo3G0103100, Spipo6G0004900, Spipo6G0063600,
Spipo5G0065700, Spipo29G0006600, Spipo2G0000900, Spipo18G0025000, Spipo7G0021700, Spipo9G0018400, Spipo2G0020000, Spipo31G0003500, Spipo16G0040900, Spipo3G0078000, Spipo20G0021900, Spipo0G0007900, Spipo6G0038400, Spipo8G0045300, Spipo2G0022600, Spipo6G0071300, Spipo26G0011500, Spipo1G0059600, Spipo7G0009100, Spipo22G0004700, Spipo28G0011700, Spipo2G0037300, Spipo18G0014700, Spipo9G0018300, Spipo9G0013700,
Spipo5G0068700, Spipo27G0006000, Spipo6G0045600, Spipo4G0009300, Spipo10G0040300, Spipo6G0014100, Spipo22G0021600, Spipo0G0115900, Spipo0G0123200, Spipo16G0052100, Spipo8G0024000, Spipo25G0007500, Spipo15G0044300, Spipo23G0031800, Spipo1G0122100, Spipo4G0035900, Spipo4G0082200, Spipo6G0038500, Spipo11G0060500, Spipo8G0034300, Spipo10G0053300, Spipo1G0036600, Spipo3G0049500, Spipo16G0034500, Spipo10G0001700,
Spipo1G0047600, Spipo20G0003800, Spipo14G0051100, Spipo13G0028100, Spipo25G0007400, Spipo12G0023900, Spipo23G0043100, Spipo6G0066900, Spipo31G0000500, Spipo5G0004600, Spipo1G0053500, Spipo27G0010400, Spipo14G0017200, Spipo12G0013100, Spipo16G0031900, Spipo7G0037900, Spipo19G0010000, Spipo3G0083700, Spipo0G0168000, Spipo26G0007500, Spipo25G0009600, Spipo2G0045800, Spipo1G0099600, Spipo16G0037400, Spipo32G0013000,
Spipo0G0147100, Spipo6G0036200, Spipo12G0064100, Spipo0G0145800, Spipo11G0027000, Spipo4G0059800, Spipo0G0022800, Spipo29G0019300, Spipo24G0000700, Spipo23G0017300, Spipo3G0051700, Spipo29G0011500, Spipo16G0019400, Spipo18G0029600, Spipo5G0020500, Spipo3G0019000, Spipo9G0041700, Spipo19G0009700, Spipo2G0018400, Spipo8G0044700, Spipo2G0003100, Spipo27G0015700, Spipo16G0012100, Spipo2G0114800, Spipo6G0045800,
Spipo7G0052600, Spipo4G0074000, Spipo25G0005900, Spipo13G0027400, Spipo29G0006900, Spipo24G0028500, Spipo0G0129200, Spipo15G0036700, Spipo4G0075000, Spipo1G0026600, Spipo1G0069600, Spipo21G0019800, Spipo6G0014400, Spipo16G0056800, Spipo22G0014400, Spipo4G0017600, Spipo0G0067100, Spipo12G0061700, Spipo18G0006000, Spipo31G0001600, Spipo3G0025200, Spipo10G0044400, Spipo9G0067600, Spipo13G0019000, Spipo8G0028300,
Spipo10G0042300, Spipo9G0037100, Spipo7G0040200, Spipo15G0006700, Spipo23G0010700, Spipo5G0000800, Spipo0G0127300, Spipo8G0050500, Spipo1G0062000, Spipo6G0043300, Spipo1G0066700, Spipo19G0028900, Spipo13G0009900, Spipo18G0010900, Spipo3G0087100, Spipo4G0089500, Spipo17G0026800, Spipo17G0049800, Spipo9G0001200, Spipo0G0039900, Spipo16G0006300, Spipo12G0044300, Spipo10G0026600, Spipo16G0056200, Spipo17G0010200,
Spipo6G0073100, Spipo10G0036100, Spipo0G0023700, Spipo10G0047900, Spipo8G0044900, Spipo1G0012300, Spipo22G0036800, Spipo29G0026500, Spipo6G0001600, Spipo9G0026800, Spipo6G0071200, Spipo11G0056200, Spipo13G0007700, Spipo10G0000300, Spipo28G0011400, Spipo2G0063200, Spipo12G0055900, Spipo10G0013900, Spipo28G0014200, Spipo26G0024000, Spipo8G0043700, Spipo21G0008800, Spipo15G0018000, Spipo3G0014500, Spipo28G0014700,
Spipo17G0036400, Spipo12G0046000, Spipo25G0015800, Spipo29G0023300, Spipo12G0025100, Spipo17G0041900, Spipo22G0020400, Spipo10G0011200, Spipo11G0012400, Spipo0G0076900, Spipo15G0017700, Spipo0G0178200, Spipo8G0071600, Spipo3G0055600, Spipo0G0036500, Spipo29G0017800, Spipo32G0010900, Spipo13G0028400, Spipo22G0038900, Spipo31G0000800, Spipo22G0032300, Spipo3G0077000, Spipo12G0052300, Spipo17G0016900, Spipo3G0107600,
Spipo9G0019500, Spipo24G0032200, Spipo0G0151000, Spipo16G0056300, Spipo24G0001600, Spipo16G0052200, Spipo15G0031900, Spipo10G0049700, Spipo2G0087600, Spipo23G0011100, Spipo6G0047200, Spipo16G0020400, Spipo3G0035200, Spipo2G0097500, Spipo11G0011200, Spipo20G0006700, Spipo13G0026100, Spipo17G0002700, Spipo9G0055000, Spipo1G0072000, Spipo29G0001700, Spipo0G0052700, Spipo9G0053000, Spipo14G0020100, Spipo24G0009700,
Spipo30G0001300, Spipo12G0065200, Spipo0G0142600, Spipo3G0031600, Spipo3G0056400, Spipo16G0048600, Spipo9G0001500, Spipo23G0020200, Spipo0G0172000, Spipo13G0008700, Spipo0G0128400, Spipo24G0009900, Spipo0G0155200, Spipo13G0038100, Spipo12G0043700, Spipo9G0053100, Spipo4G0029800, Spipo2G0044400, Spipo10G0049800, Spipo11G0065000, Spipo0G0151900, Spipo6G0033100, Spipo26G0001000, Spipo23G0027500, Spipo18G0034600,
Spipo2G0005300, Spipo2G0115900, Spipo10G0050600, Spipo3G0085200, Spipo0G0036200, Spipo14G0030000, Spipo0G0098800, Spipo2G0070000, Spipo24G0006800, Spipo0G0174200, Spipo18G0025400

Protein homeostasis > autophagy (38):
- Spipo11G0052500
- Spipo13G0036600
- Spipo16G0012000
- Spipo16G0014000
- Spipo16G0041200
- Spipo19G0014700
- Spipo1G0020400
- Spipo1G0050700
- Spipo1G0052300
- Spipo1G0080000
- Spipo1G0109600
- Spipo1G0109900
- Spipo1G0122600
- Spipo20G0011200
- Spipo20G0035300
- Spipo22G0007200
- Spipo22G0012500
- Spipo22G0020300
- Spipo23G0028100
- Spipo24G0020300
- Spipo26G0016600
- Spipo26G0018100
- Spipo28G0013000
- Spipo29G0016100
- Spipo29G0016200
- Spipo2G0117200
- Spipo3G0045800
- Spipo3G0077900
- Spipo4G0018100
- Spipo4G0037000
- Spipo6G0030700
- Spipo6G0074600
- Spipo7G0044900
- Spipo8G0009400
- Spipo8G0010200
- Spipo8G0047400
- Spipo9G0008300
- Spipo9G0049700

Protein homeostasis > proteolysis (273):
Spipo6G0015600, Spipo11G0020300, Spipo23G0005700, Spipo2G0053000, Spipo10G0031500, Spipo2G0084000, Spipo2G0124400, Spipo2G0052800, Spipo25G0014000, Spipo16G0056600, Spipo12G0027700, Spipo2G0111600, Spipo2G0054800, Spipo2G0100700, Spipo18G0016200, Spipo11G0029500, Spipo9G0056800, Spipo15G0024100, Spipo14G0026800, Spipo10G0042500, Spipo2G0050500, Spipo3G0111300, Spipo19G0026500, Spipo2G0054500, Spipo0G0053700,
Spipo22G0000800, Spipo10G0007100, Spipo11G0050700, Spipo12G0045400, Spipo25G0013800, Spipo12G0050400, Spipo0G0150700, Spipo15G0006300, Spipo17G0005900, Spipo2G0074200, Spipo2G0109000, Spipo12G0026400, Spipo1G0028900, Spipo10G0031400, Spipo4G0113800, Spipo1G0092200, Spipo2G0053500, Spipo2G0073600, Spipo13G0002300, Spipo6G0013900, Spipo23G0034300, Spipo26G0028500, Spipo10G0013300, Spipo3G0035100, Spipo22G0001700,
Spipo15G0029600, Spipo4G0052800, Spipo1G0027900, Spipo21G0043100, Spipo2G0050600, Spipo5G0015100, Spipo4G0007000, Spipo6G0013000, Spipo7G0051200, Spipo11G0035500, Spipo1G0000700, Spipo9G0049900, Spipo4G0014800, Spipo1G0060500, Spipo2G0113000, Spipo2G0113100, Spipo21G0029200, Spipo9G0014000, Spipo2G0054300, Spipo3G0081200, Spipo25G0007800, Spipo2G0096100, Spipo2G0053300, Spipo9G0040900, Spipo5G0069600,
Spipo1G0031800, Spipo9G0054700, Spipo14G0015700, Spipo6G0024300, Spipo16G0031100, Spipo4G0091100, Spipo4G0031300, Spipo26G0028600, Spipo0G0029800, Spipo4G0061900, Spipo1G0013100, Spipo1G0069900, Spipo25G0014300, Spipo15G0024600, Spipo11G0006700, Spipo1G0104500, Spipo16G0002000, Spipo19G0029100, Spipo19G0036000, Spipo12G0027400, Spipo4G0042700, Spipo21G0037700, Spipo9G0026700, Spipo17G0007200, Spipo17G0018400,
Spipo12G0026300, Spipo12G0026500, Spipo2G0053600, Spipo9G0036700, Spipo2G0047400, Spipo8G0005700, Spipo14G0038200, Spipo11G0033900, Spipo2G0054000, Spipo7G0049900, Spipo0G0029900, Spipo16G0038100, Spipo12G0047000, Spipo10G0031800, Spipo13G0040000, Spipo10G0015500, Spipo0G0034300, Spipo6G0013800, Spipo8G0070700, Spipo1G0103900, Spipo32G0006200, Spipo2G0053400, Spipo29G0002300, Spipo10G0031600, Spipo6G0072600,
Spipo3G0079900, Spipo8G0032700, Spipo22G0013300, Spipo4G0043500, Spipo3G0105000, Spipo23G0030500, Spipo3G0061600, Spipo11G0039000, Spipo14G0015300, Spipo18G0020100, Spipo4G0007100, Spipo8G0055600, Spipo4G0100400, Spipo26G0004900, Spipo7G0068800, Spipo2G0054200, Spipo12G0026200, Spipo19G0000900, Spipo10G0046500, Spipo11G0016400, Spipo11G0030500, Spipo16G0014800, Spipo16G0011200, Spipo19G0032800, Spipo12G0026100,
Spipo5G0077300, Spipo1G0086800, Spipo13G0012100, Spipo2G0102400, Spipo2G0125400, Spipo8G0043000, Spipo24G0021100, Spipo1G0067100, Spipo15G0008100, Spipo1G0045400, Spipo4G0062000, Spipo10G0013000, Spipo24G0011800, Spipo9G0036600, Spipo12G0026000, Spipo22G0036600, Spipo1G0028600, Spipo1G0020700, Spipo9G0006800, Spipo8G0004100, Spipo1G0099000, Spipo1G0081500, Spipo23G0014800, Spipo3G0066400, Spipo1G0098900,
Spipo6G0043200, Spipo2G0022000, Spipo10G0032000, Spipo8G0028400, Spipo11G0050800, Spipo15G0006200, Spipo9G0007000, Spipo1G0092500, Spipo2G0072500, Spipo23G0021700, Spipo1G0070000, Spipo2G0054100, Spipo1G0008000, Spipo21G0028700, Spipo12G0027600, Spipo4G0032200, Spipo3G0024600, Spipo28G0026800, Spipo13G0005600, Spipo2G0053100, Spipo1G0002700, Spipo2G0049600, Spipo9G0048500, Spipo6G0052900, Spipo3G0024300,
Spipo11G0005800, Spipo12G0026800, Spipo11G0021900, Spipo2G0112900, Spipo0G0169000, Spipo3G0075000, Spipo8G0067400, Spipo13G0032200, Spipo17G0021100, Spipo5G0070200, Spipo8G0045800, Spipo10G0032600, Spipo17G0017000, Spipo11G0020700, Spipo3G0082700, Spipo26G0027400, Spipo4G0006700, Spipo1G0081400, Spipo10G0031700, Spipo11G0021800, Spipo17G0008900, Spipo12G0028200, Spipo11G0005600, Spipo27G0008000, Spipo10G0030500,
Spipo21G0033200, Spipo16G0031200, Spipo1G0105400, Spipo21G0002200, Spipo8G0062900, Spipo4G0083200, Spipo9G0062300, Spipo9G0052100, Spipo2G0092000, Spipo1G0000500, Spipo11G0020200, Spipo4G0036900, Spipo5G0056700, Spipo18G0031100, Spipo22G0012800, Spipo18G0034500, Spipo0G0001200, Spipo9G0036400, Spipo27G0010900, Spipo21G0035100, Spipo3G0050400, Spipo2G0054600, Spipo22G0026200, Spipo2G0113200, Spipo2G0052900,
Spipo12G0050500, Spipo23G0016100, Spipo1G0090700, Spipo12G0003200, Spipo17G0019800, Spipo5G0070000, Spipo17G0026100, Spipo12G0026900, Spipo5G0024400, Spipo0G0044000, Spipo9G0013800, Spipo11G0050900, Spipo2G0090700, Spipo15G0040800, Spipo2G0054700, Spipo12G0008800, Spipo12G0026600, Spipo15G0048400, Spipo16G0000500, Spipo10G0048100, Spipo2G0046800, Spipo0G0093900, Spipo3G0075300

Protein homeostasis > protein repair (2):
- Spipo4G0038500
- Spipo9G0066000
